A KEGG organism pathway
Organism: Pseudomonas imrae (Prokaryotes > Bacteria > other Gammaproteobacteria > Pseudomonas)
Projected from a reference pathway through KEGG orthologs, so not all of it need apply to this organism.
Only part of this genome's gene assignments is listed here.

Reaction sequence 1
Step 1: D-Erythrose 4-phosphate <=> 4-Phospho-D-erythronate. D-Erythrose 4-phosphate + NAD+ + H2O <=> 4-Phospho-D-erythronate + NADH + H+ (R01825, EC 1.2.1.72). Catalysed by D-erythrose 4-phosphate dehydrogenase: epd (OQ460_23690).
Step 2: 4-Phospho-D-erythronate <=> 2-Oxo-3-hydroxy-4-phosphobutanoate. 4-Phospho-D-erythronate + NAD+ <=> 2-Oxo-3-hydroxy-4-phosphobutanoate + NADH + H+ (R04210, EC 1.1.1.290). Catalysed by erythronate-4-phosphate dehydrogenase: pdxB (OQ460_08590).
Step 3: 2-Oxo-3-hydroxy-4-phosphobutanoate <=> O-Phospho-4-hydroxy-L-threonine. O-Phospho-4-hydroxy-L-threonine + 2-Oxoglutarate <=> 2-Oxo-3-hydroxy-4-phosphobutanoate + L-Glutamate (R05085, EC 2.6.1.52). Catalysed by phosphoserine aminotransferase: serC (OQ460_09380).
Step 4: O-Phospho-4-hydroxy-L-threonine => 2-Amino-3-oxo-4-phosphonooxybutyrate. O-Phospho-4-hydroxy-L-threonine + NAD+ <=> 2-Amino-3-oxo-4-phosphonooxybutyrate + NADH + H+ (R05681, EC 1.1.1.262). Catalysed by 4-hydroxythreonine-4-phosphate dehydrogenase: pdxA (OQ460_23010).
Step 5: 2-Amino-3-oxo-4-phosphonooxybutyrate => 3-Amino-2-oxopropyl phosphate. 2-Amino-3-oxo-4-phosphonooxybutyrate <=> 3-Amino-2-oxopropyl phosphate + CO2 (R07406, EC 1.1.1.262). Catalysed by 4-hydroxythreonine-4-phosphate dehydrogenase: pdxA.
Step 6: 3-Amino-2-oxopropyl phosphate => Pyridoxine phosphate. 3-Amino-2-oxopropyl phosphate + 1-Deoxy-D-xylulose 5-phosphate <=> Pyridoxine phosphate + Orthophosphate + 2 H2O (R05838, EC 2.6.99.2). Catalysed by pyridoxine 5-phosphate synthase: pdxJ (OQ460_20415).
Step 7: Pyridoxine phosphate => Pyridoxal phosphate. Pyridoxine phosphate + Oxygen <=> Hydrogen peroxide + Pyridoxal phosphate (R00278, EC 1.4.3.5). Catalysed by pyridoxamine 5'-phosphate oxidase: pdxH (OQ460_13835), pdxH (OQ460_19190).

Further reactions
* O-Phospho-4-hydroxy-L-threonine => 4-Hydroxy-L-threonine. O-Phospho-4-hydroxy-L-threonine + H2O <=> 4-Hydroxy-L-threonine + Orthophosphate (R05086, EC 4.2.3.1). Catalysed by threonine synthase: thrC (OQ460_12590), thrC (OQ460_19755).
* Pyridoxal => Pyridoxal phosphate. ATP + Pyridoxal <=> ADP + Pyridoxal phosphate (R00174, EC 2.7.1.35). Catalysed by pyridoxine kinase: pdxY (OQ460_00585).
* Pyridoxine <=> Pyridoxal. Pyridoxine + Oxygen <=> Pyridoxal + Hydrogen peroxide (R01711, EC 1.4.3.5). Catalysed by pyridoxamine 5'-phosphate oxidase: pdxH.
* Pyridoxine => Pyridoxine phosphate. ATP + Pyridoxine <=> ADP + Pyridoxine phosphate (R01909, EC 2.7.1.35). Catalysed by pyridoxine kinase: pdxY.
* Pyridoxamine phosphate => Pyridoxal phosphate. Pyridoxamine phosphate + H2O + Oxygen <=> Pyridoxal phosphate + Ammonia + Hydrogen peroxide (R00277, EC 1.4.3.5). Catalysed by pyridoxamine 5'-phosphate oxidase: pdxH.
* Pyridoxamine <=> Pyridoxal. Pyridoxamine + H2O + Oxygen <=> Pyridoxal + Ammonia + Hydrogen peroxide (R01710, EC 1.4.3.5). Catalysed by pyridoxamine 5'-phosphate oxidase: pdxH.
* Pyridoxamine => Pyridoxamine phosphate. ATP + Pyridoxamine <=> ADP + Pyridoxamine phosphate (R02493, EC 2.7.1.35). Catalysed by pyridoxine kinase: pdxY.

The pathway described above: Vitamin B6 metabolism - Pseudomonas imrae
KEGG pathway pim00750
Class: Metabolism > Metabolism of cofactors and vitamins

Modules complete in this genome
* Pyridoxal phosphate biosynthesis, erythrose-4P => pyridoxal-P (M00124)
